# Pertussis - Cercocebus atys (sooty mangabey)
KEGG pathway caty05133
Organism: Cercocebus atys (sooty mangabey) (Eukaryotes > Animals > Mammals > Primates)
The steps and any description are KEGG's general ones. This genome's genes are matched to them by orthology.
Class: Human Diseases > Infectious disease: bacterial

Pertussis, also known as whooping cough, is an acute respiratory infectious disease caused by a bacteria called Bordetella Pertussis. The characteristic symptoms are paroxysmal cough, inspiratory wheezing and post-tussive vomiting. Following the inhalation of respiratory secretions from an infected individual, bacteria enter the upper respiratory tract and adhere to epithelial cells. Several adhesion factors have been implicated: the filamentous hemagglutinin (FHA), fimbriae, and pertactin (Prn). Pertussis toxin (Ptx) and adenylate cyclase toxin (ACT) have been identified so far as major protein toxins of B. pertussis. PTX is a hexameric AB5-type exotoxin. Catalytic A subunit catalyzes the ADP-ribosylation of the Gi subunits of the heterotrimeric G protein, then inhibits multiple downstream pathways. ACT is able to penetrate the cytoplasmic membrane of host cells and becomes activated through the cleavage and the binding of calmodulin (CaM). Activated ACT converts ATP to cyclic AMP and subverts cellular signaling pathways.

Interactions and regulation (reference wiring, genes placed by orthology):
ATP is linked to RHOA (relation type not given).
RHOA indirectly activates CFL1/CFL2/105599937 [CFL].
Potassium cation is linked to the complex of 105588753 [CASP1]/105588757 [CASP1] + NLRP3 + PYCARD (relation type not given).
The complex of 105588753 [CASP1]/105588757 [CASP1] + NLRP3 + PYCARD activates IL1B.
3',5'-Cyclic AMP is linked to MAPK11 group (MAPK11, MAPK12, MAPK13, MAPK14) and MAPK1/MAPK3 (relation type not given).
MAPK11 group activates FOS/JUN by phosphorylation.
MAPK1/MAPK3 activates FOS/JUN by phosphorylation.
SERPING1 inhibits the complex of C1R + C1S + C1QA/C1QB/C1QC.
The complex of C1R + C1S + C1QA/C1QB/C1QC activates the complex of C4A + C2.
The complex of C4A + C2 indirectly activates C3 and C5.
C4BPA/C4BPB/105576877 [C4BPA] inhibits C4A.
IRF1 induces expression of IL12A/IL12B.
IRF8 induces expression of IL12A/IL12B.
TLR4 activates the complex of MYD88 + TIRAP and TICAM2.
TLR4 indirectly activates MAPK1/MAPK3 and GNAI2/GNAI1/GNAI3 by phosphorylation.
TICAM2 activates TICAM1.
TICAM1 indirectly activates IRF3.
GNAI2/GNAI1/GNAI3 indirectly activates MAPK11 group, MAPK10/MAPK9/MAPK8 and MAPK1/MAPK3 by phosphorylation.
MAPK10/MAPK9/MAPK8 activates FOS/JUN by phosphorylation.
MYD88 activates the complex of IRAK1 + IRAK4.
The complex of IRAK1 + IRAK4 activates TRAF6.
TRAF6 indirectly activates MAPK11 group and MAPK10/MAPK9/MAPK8 by phosphorylation.
TRAF6 indirectly activates NFKB1/RELA.
NOD1 indirectly activates IL1A/IL1B.
IL1A/IL1B indirectly activates NOS2.

Genes:
C1R (105583055): complement C1r subcomponent isoform X1 [K01330; EC 3.4.21.41]
C1S (105583054): complement C1s subcomponent [K01331; EC 3.4.21.42]
C2 (105583240): complement C2 isoform X1 [K01332; EC 3.4.21.43]
105588753: caspase-1-like [K01370; EC 3.4.22.36]
105588757: caspase-1-like isoform X1 [K01370; EC 3.4.22.36]
105581752: calmodulin [K02183]
CALM2 (105590605): calmodulin [K02183]
CALML6 (105594435): calmodulin-like protein 6 isoform X1 [K02183]
CALM3 (105595186): calmodulin isoform X1 [K02183]
CALM1 (105596563): calmodulin [K02183]
CALML3 (105597438): calmodulin-like protein 3 [K02183]
CALML5 (105597439): calmodulin-like protein 5 [K02183]
CALML4 (105600970): LOW QUALITY PROTEIN: calmodulin-like protein 4 [K02183]
105593734: LOW QUALITY PROTEIN: caspase-3-like [K02187; EC 3.4.22.56]
CASP3 (105597738): caspase-3 [K02187; EC 3.4.22.56]
NFKB1 (105571369): nuclear factor NF-kappa-B p105 subunit isoform X1 [K02580]
TNF (105573465): tumor necrosis factor [K03156]
TRAF6 (105586809): TNF receptor-associated factor 6 [K03175; EC 2.3.2.27]
C1QA (105595018): complement C1q subcomponent subunit A [K03986]
C1QB (105595016): complement C1q subcomponent subunit B [K03987]
C1QC (105595017): complement C1q subcomponent subunit C [K03988]
C4A (105583245): complement C4-A [K03989]
C3 (105591872): complement C3 [K03990]
C5 (105601300): complement C5 [K03994]
SERPING1 (105600789): plasma protease C1 inhibitor [K04001]
C4BPA (105576860): complement component 4 binding protein alpha [K04002]
105576877: complement component 4 binding protein alpha [K04002]
C4BPB (105576849): complement component 4 binding protein beta [K04003]
MAPK1 (105598233): mitogen-activated protein kinase 1 [K04371; EC 2.7.11.24]
MAPK3 (105598850): mitogen-activated protein kinase 3 [K04371; EC 2.7.11.24]
FOS (105590868): proto-oncogene c-Fos [K04379]
IL1A (105591122): interleukin-1 alpha isoform X1 [K04383]
CD14 (105599891): monocyte differentiation antigen CD14 [K04391]
CASP7 (105577913): caspase-7 isoform X1 [K04397; EC 3.4.22.60]
MAPK10 (105576775): mitogen-activated protein kinase 10 isoform X1 [K04440; EC 2.7.11.24]
MAPK9 (105590417): mitogen-activated protein kinase 9 isoform X1 [K04440; EC 2.7.11.24]
MAPK8 (105591436): mitogen-activated protein kinase 8 isoform X1 [K04440; EC 2.7.11.24]
MAPK11 (105586882): mitogen-activated protein kinase 11 [K04441; EC 2.7.11.24]
MAPK12 (105586884): mitogen-activated protein kinase 12 isoform X1 [K04441; EC 2.7.11.24]
MAPK13 (105592690): mitogen-activated protein kinase 13 isoform X1 [K04441; EC 2.7.11.24]
MAPK14 (105592727): mitogen-activated protein kinase 14 isoform X1 [K04441; EC 2.7.11.24]
JUN (105595973): transcription factor AP-1 [K04448]
RHOA (105573691): transforming protein RhoA [K04513]
IL1B (105591123): interleukin-1 beta [K04519]
GNAI2 (105573715): guanine nucleotide-binding protein G(i) subunit alpha-2 [K04630]
GNAI1 (105583233): guanine nucleotide-binding protein G(i) subunit alpha-1 [K04630]
GNAI3 (105594342): guanine nucleotide-binding protein G(k) subunit alpha [K04630]
MYD88 (105573904): myeloid differentiation primary response protein MyD88 isoform X1 [K04729]
IRAK1 (105598716): interleukin-1 receptor-associated kinase 1 isoform X1 [K04730; EC 2.7.11.1]
IRAK4 (105574390): interleukin-1 receptor-associated kinase 4 isoform X1 [K04733; EC 2.7.11.1]
RELA (105577432): transcription factor p65 isoform X1 [K04735]
LY96 (105585279): lymphocyte antigen 96 isoform X1 [K05400]
TIRAP (105582622): toll/interleukin-1 receptor domain-containing adapter protein isoform X1 [K05403]
IL6 (105595383): interleukin-6 isoform X1 [K05405]
IL12A (105598171): interleukin-12 subunit alpha [K05406]
TICAM2 (105590667): TIR domain-containing adapter molecule 2 [K05409]
IRF3 (105595300): interferon regulatory factor 3 isoform X1 [K05411]
IL12B (105581574): interleukin-12 subunit beta [K05425]
IL23A (105587299): interleukin-23 subunit alpha [K05426]
IL10 (105576723): interleukin-10 [K05443]
105576878: C-X-C motif chemokine 5/6 [K05506]
CXCL6 (105596232): C-X-C motif chemokine 6 [K05506]
105596240: C-X-C motif chemokine 5/6 [K05506]
ITGB1 (105597013): integrin beta-1 isoform X1 [K05719]
CFL1 (105577423): cofilin-1 isoform X1 [K05765]
CFL2 (105589114): LOW QUALITY PROTEIN: cofilin-2 [K05765]
105599937: cofilin-2 [K05765]
TICAM1 (105591822): TIR domain-containing adapter molecule 1 [K05842]
ITGAM (105599606): integrin alpha-M isoform X1 [K06461]
ITGB2 (105575545): integrin beta-2 isoform X1 [K06464]
ITGA5 (105580236): integrin alpha-5 [K06484]
NOD1 (105596128): nucleotide-binding oligomerization domain-containing protein 1 isoform X1 [K08727]
IRF1 (105599738): interferon regulatory factor 1 isoform X1 [K09444]
CXCL8 (105596231): interleukin-8 [K10030]
105572338: pulmonary surfactant-associated protein A-like [K10067]
IRF8 (105594354): interferon regulatory factor 8 [K10155]
TLR4 (105600415): toll-like receptor 4 isoform X1 [K10160]
PYCARD (105599574): apoptosis-associated speck-like protein containing a CARD [K12799]
NLRP3 (105599484): NACHT, LRR and PYD domains-containing protein 3 isoform X1 [K12800]
NOS2 (105591502): nitric oxide synthase, inducible isoform X1 [K13241; EC 1.14.13.39]
